Organism: Roseovarius litoreus. Proteins placed by automatic annotation (unreviewed entries).

Sub-pathway: L-glutamate 5-semialdehyde from L-glutamate
Step 1 of 2: glutamate 5-kinase (EC 2.7.2.11). Genes: proB (SAMN05443432_105287, A0A1M7H8A9)
  L-glutamate + ATP = L-glutamyl 5-phosphate + ADP [RHEA:14877]
Step 2 of 2: glutamate-5-semialdehyde dehydrogenase (EC 1.2.1.41). Genes: proA (SAMN05443432_105286, A0A1M7H7G5)
  L-glutamate 5-semialdehyde + phosphate + NADP(+) = L-glutamyl 5-phosphate + NADPH + H(+) [RHEA:19541]

Sub-pathway: L-proline from L-glutamate 5-semialdehyde
Step 1 of 1: pyrroline-5-carboxylate reductase (EC 1.5.1.2). Genes: proC (SAMN05443432_106112, A0A1M7HRR6)
  L-proline + NAD(+) = (S)-1-pyrroline-5-carboxylate + NADH + 2 H(+) [RHEA:14105]
  L-proline + NADP(+) = (S)-1-pyrroline-5-carboxylate + NADPH + 2 H(+) [RHEA:14109]

Pathway: L-proline biosynthesis (amino-acid biosynthesis) in Roseovarius litoreus.
